A KEGG organism pathway
Organism: Flavivirga eckloniae (Prokaryotes > Bacteria > Bacteroidota > Flavivirga)
Projected from a reference pathway through KEGG orthologs, so not all of it need apply to this organism.

Reaction sequence 1
(1) D-Glucose 1-phosphate => dTDP-glucose. dTTP + D-Glucose 1-phosphate <=> Diphosphate + dTDP-glucose (R02328, EC 2.7.7.24). Catalysed by glucose-1-phosphate thymidylyltransferase: rfbA (C1H87_12030), C1H87_11765.
(2) dTDP-glucose => dTDP-4-oxo-6-deoxy-D-glucose. dTDP-glucose <=> dTDP-4-oxo-6-deoxy-D-glucose + H2O (R06513, EC 4.2.1.46). Catalysed by dTDP-glucose 4,6-dehydratase: C1H87_11920, rfbB (C1H87_12035).
(3) dTDP-4-oxo-6-deoxy-D-glucose <=> dTDP-4-dehydro-beta-L-rhamnose (R06514, EC 5.1.3.13). Catalysed by dTDP-4-dehydrorhamnose 3,5-epimerase: rfbC (C1H87_12025).
(4) dTDP-4-dehydro-beta-L-rhamnose => dTDP-L-rhamnose. dTDP-L-rhamnose + NADP+ <=> dTDP-4-dehydro-beta-L-rhamnose + NADPH + H+ (R02777, EC 1.1.1.133). Catalysed by dTDP-4-dehydrorhamnose reductase: rfbD (C1H87_12020).

Reaction sequence 2
(1) UDP-N-acetyl-alpha-D-glucosamine => UDP-N-acetyl-2-amino-2-deoxy-D-glucuronate. UDP-N-acetyl-alpha-D-glucosamine + 2 NAD+ + H2O <=> UDP-N-acetyl-2-amino-2-deoxy-D-glucuronate + 2 NADH + 2 H+ (R00421, EC 1.1.1.136). Catalysed by UDP-N-acetyl-D-glucosamine/UDP-N-acetyl-D-galactosamine dehydrogenase: C1H87_00465.
(2) UDP-N-acetyl-2-amino-2-deoxy-D-glucuronate <=> UDP-N-acetyl-D-galactosaminuronic acid (R08706, EC 5.1.3.45). Catalysed by UDP-N-acetylglucosamine/UDP-N-acetyl-alpha-D-glucosaminouronate 4-epimerase: C1H87_00470.
(3) From the substrate of step 1: UDP-N-acetyl-alpha-D-glucosamine <=> UDP-N-acetyl-D-galactosamine (R00418, EC 5.1.3.7). Catalysed by UDP-N-acetylglucosamine/UDP-N-acetyl-alpha-D-glucosaminouronate 4-epimerase: C1H87_00470.
(4) UDP-N-acetyl-D-galactosamine => UDP-N-acetyl-D-galactosaminuronic acid. UDP-N-acetyl-D-galactosamine + 2 NAD+ + H2O <=> UDP-N-acetyl-D-galactosaminuronic acid + 2 NADH + 2 H+ (R06894, EC 1.1.1.-). Catalysed by UDP-N-acetyl-D-glucosamine/UDP-N-acetyl-D-galactosamine dehydrogenase: C1H87_00465.

Reaction sequence 3
(1) UDP-N-acetyl-alpha-D-glucosamine <=> UDP-N-acetyl-D-mannosamine (R00420, EC 5.1.3.14). Catalysed by UDP-N-acetylglucosamine 2-epimerase (non-hydrolysing): C1H87_12015.
(2) UDP-N-acetyl-D-mannosamine => UDP-N-acetyl-D-mannosaminouronate. UDP-N-acetyl-D-mannosamine + 2 NAD+ + H2O <=> UDP-N-acetyl-D-mannosaminouronate + 2 NADH + 2 H+ (R03317, EC 1.1.1.336). Catalysed by UDP-N-acetyl-D-mannosaminuronic acid dehydrogenase: C1H87_12010.

Reaction sequence 4 (genes listed for only part of it)
(1) UDP-N-acetyl-alpha-D-glucosamine => N-Acetyl-D-mannosamine. UDP-N-acetyl-alpha-D-glucosamine + H2O <=> N-Acetyl-D-mannosamine + UDP (R00414, EC 3.2.1.183). Catalysed by UDP-N-acetylglucosamine 2-epimerase (hydrolysing): neuC (C1H87_05355).
(2) N-Acetyl-D-mannosamine => N-Acetylneuraminate. N-Acetylneuraminate + Orthophosphate <=> N-Acetyl-D-mannosamine + Phosphoenolpyruvate + H2O (R01804, EC 2.5.1.56). Catalysed by N-acetylneuraminate synthase: neuB (C1H87_05360).
(3) N-Acetylneuraminate <=> CMP-N-acetylneuraminate. Reaction R01117. No gene is listed for this step.

Further reactions
UDP-glucose => UDP-glucuronate. UDP-glucose + H2O + 2 NAD+ <=> UDP-glucuronate + 2 NADH + 2 H+ (R00286, EC 1.1.1.22). Catalysed by UDPglucose 6-dehydrogenase: C1H87_11925.
N-Acetyl-D-mannosamine 6-phosphate <=> N-Acetylneuraminate 9-phosphate. N-Acetylneuraminate 9-phosphate + Orthophosphate <=> N-Acetyl-D-mannosamine 6-phosphate + Phosphoenolpyruvate + H2O (R04435, EC 2.5.1.56). Catalysed by N-acetylneuraminate synthase: neuB.
UDP-2-acetamido-2-deoxy-alpha-D-ribo-hex-3-uluronate => UDP-2-acetamido-3-amino-2,3-dideoxy-alpha-D-glucuronate. UDP-2-acetamido-2-deoxy-alpha-D-ribo-hex-3-uluronate + L-Glutamate <=> UDP-2-acetamido-3-amino-2,3-dideoxy-alpha-D-glucuronate + 2-Oxoglutarate (R10141, EC 2.6.1.98). Catalysed by UDP-2-acetamido-2-deoxy-ribo-hexuluronate aminotransferase: C1H87_08875.
D-Mannose 1-phosphate <=> GDP-mannose. GTP + D-Mannose 1-phosphate <=> Diphosphate + GDP-mannose (R00885, EC 2.7.7.13). Catalysed by mannose-1-phosphate guanylyltransferase: C1H87_16835.

Other genes on the map
C1H87_21030: NAD-dependent epimerase [K01784; EC 5.1.3.2]
galE (C1H87_08870): UDP-glucose 4-epimerase GalE [K01784; EC 5.1.3.2]
glf (C1H87_21070): UDP-galactopyranose mutase [K01854; EC 5.4.99.9]
C1H87_05750: mannose-6-phosphate isomerase [K01809; EC 5.3.1.8]
glmM (C1H87_01630): phosphoglucosamine mutase [K01840; EC 5.4.2.8]

Compounds on the reference map, across all species
UDP-glucose; UDP-N-acetyl-alpha-D-glucosamine; UDP-alpha-D-galactose; D-Fructose 6-phosphate; GDP-mannose; D-Glucose 1-phosphate; CMP-N-acetylneuraminate; UDP-glucuronate; UDP-N-acetyl-D-galactosamine; N-Acetylneuraminate; D-Mannose 6-phosphate; GDP-L-fucose; CDP-glucose; UDP-D-galacturonate; D-Mannose 1-phosphate; N-Acetyl-D-mannosamine; dTDP-4-dehydro-beta-L-rhamnose; dTDP-glucose; UDP-N-acetyl-D-mannosamine; CDP-4-dehydro-6-deoxy-D-glucose; GDP-4-dehydro-6-deoxy-D-mannose; CDP-abequose; UDP-L-iduronate; GDP-6-deoxy-D-talose; GDP-6-deoxy-D-mannose; dTDP-6-deoxy-beta-L-talose; dTDP-L-rhamnose; CDP-3,6-dideoxy-D-glucose; CDP-3,6-dideoxy-D-mannose; UDP-alpha-D-galactofuranose; dTDP-4-amino-4,6-dideoxy-D-glucose; CDP-4-dehydro-3,6-dideoxy-D-glucose; dTDP-4-amino-4,6-dideoxy-D-galactose; N-Acetyl-alpha-D-glucosamine 1-phosphate; UDP-N-acetyl-2-amino-2-deoxy-D-glucuronate; UDP-2-acetamido-4-dehydro-2,6-dideoxyglucose; UDP-2-acetamido-4-amino-2,4,6-trideoxy-alpha-D-glucose; dTDP-4-acetamido-4,6-dideoxy-D-glucose; UDP-N-acetyl-D-mannosaminouronate; dTDP-D-fucose; dTDP-4-oxo-6-deoxy-D-glucose; dTDP-3-oxo-6-deoxy-D-glucose; dTDP-3-amino-3,6-dideoxy-D-glucose; UDP-N-acetyl-D-galactosaminuronic acid; CDP-4-dehydro-3,6-dideoxy-D-glucose epimer; CDP-ascarylose; UDP-2,3-diacetamido-2,3-dideoxy-alpha-D-glucuronate; UDP-2,3-diacetamido-2,3-dideoxy-alpha-D-mannuronate; UDP-2-acetamido-2,6-dideoxy-beta-L-arabino-hexos-4-ulose; dTDP-3-amino-3,6-dideoxy-alpha-D-galactopyranose; dTDP-3-dehydro-6-deoxy-alpha-D-galactopyranose; UDP-4-amino-4,6-dideoxy-N-acetyl-beta-L-altrosamine; UDP-2,4-bis(acetamido)-2,4,6-trideoxy-beta-L-altropyranose; 2,4-Bis(acetamido)-2,4,6-trideoxy-beta-L-altropyranose; Pseudaminic acid; CMP-pseudaminic acid; dTDP-3-acetamido-3,6-dideoxy-alpha-D-galactopyranose; UDP-2-acetamido-3-amino-2,3-dideoxy-alpha-D-glucuronate; UDP-2-acetamido-2-deoxy-alpha-D-ribo-hex-3-uluronate; dTDP-4-acetamido-4,6-dideoxy-alpha-D-galactose; GDP-4-dehydro-3,6-dideoxy-alpha-D-mannose; GDP-beta-L-colitose; GDP-4-amino-4,6-dideoxy-alpha-D-mannose; GDP-4-acetamido-4,6-dideoxy-alpha-D-mannose; dTDP-alpha-D-fucofuranose; UDP-2-acetamido-2,6-dideoxy-beta-L-talose; UDP-2-acetamido-2,6-dideoxy-beta-L-lyxo-4-hexulose; UDP-N-acetyl-beta-L-fucosamine; UDP-2-acetamido-2-deoxy-alpha-D-galacturonamide; UDP-2,3-dideoxy-2-acetamido-3-acetamidino-alpha-D-mannuronic acid; UDP-2-acetamido-4-(D-alanylamino)-2,4,6-trideoxy-alpha-D-glucopyranose; UDP-2-acetamido-4-(D-alanylamino)-2,4,6-trideoxy-alpha-D-mannopyranose; 2-Acetamido-4-(D-alanylamino)-2,4,6-trideoxy-D-mannopyranose; 5-N-Acetyl-7-N-(D-alanyl)-legionaminic acid; CMP-5-N-acetyl-7-N-(D-alanyl)-legionaminic acid; UDP-2,4-diacetamido-2,4,6-trideoxy-beta-L-idose; UDP-2,4-diacetamido-2,4,6-trideoxy-beta-L-gulose; 2,4-Diacetamido-2,4,6-trideoxy-beta-L-gulose; 5,7-Diacetamido-3,5,7,9-tetradeoxy-L-glycero-D-galacto-non-2-ulosonic acid; CMP-5,7-diacetamido-3,5,7,9-tetradeoxy-L-glycero-D-galacto-non-2-ulosonic acid; dTDP-3-acetamido-3,6-dideoxy-alpha-D-glucose; UDP-2-acetamido-2,6-dideoxy-beta-L-mannose; UDP-2-acetamido-2,6-dideoxy-beta-L-glucose; UDP-2-acetamido-2,6-dideoxy-alpha-D-galactose; UDP-2-acetamido-2,6-dideoxy-alpha-D-glucose; UDP-2,6-dideoxy-2-acetamidino-beta-L-galactose; UDP-4-amino-4,6-dideoxy-N-acetyl-beta-L-idosamine; GDP-N-formyl-alpha-D-perosamine; UDP-2-acetamido-4-amino-2,4,6-trideoxy-D-galactose; UDP-2-acetamido-2-deoxy-L-altruronic acid

The pathway described above: O-Antigen nucleotide sugar biosynthesis - Flavivirga eckloniae
KEGG pathway fek00541
Class: Metabolism > Glycan biosynthesis and metabolism

The O-antigen is a repetitive glycan polymer with a repeat unit of two to six sugar residues, and comprises the outermost and immunogenic domain of the lipopolysaccharide (map00540). Most of the sugar residues are derived from nucleotide sugars and the genes for their biosynthesis seem to be well conserved among Gram-negative bacterial species. They include UDP-sugars synthesized from Glc-1P via UDP-Glc or from GlcNAc-1P via UDP-GlcNAc, GDP-sugars synthesized from Fru-6P via GDP-Man, and dTDP-sugars and CDP-sugars synthesized from Glc-1P via dTDP-Glc and CDP-Glc, respectively. CMP-sugars are also synthesized from UDP-GlcNAc. The O-antigen nucleotide sugar biosynthesis genes often form gene clusters with glycosyltransferase genes and other processing genes such as for translocation and polymerization.

Modules complete in this genome
CMP-KDO biosynthesis, ribulose-5P => CMP-KDO (M00063)
dTDP-L-Rha biosynthesis, Glc-1P => dTDP-L-Rha (M00793)
UDP-GalNAcA biosynthesis, UDP-GlcNAc => UDP-GalNAcA (M01036)
UDP-ManNAcA biosynthesis, UDP-GlcNAc => UDP-ManNAcA (M01014)

Related pathways
Amino sugar and nucleotide sugar metabolism
